A KEGG organism pathway
Organism: Neodiprion lecontei (redheaded pine sawfly) (Eukaryotes > Animals > Insects > Hymenoptera)
Derived from the reference map by orthology, which does not show that the pathway is active here.

Reactions
  UDP-alpha-D-galactose + Procollagen 5-hydroxy-L-lysine <=> UDP + 5-(D-Galactosyloxy)-L-lysine-procollagen (R03380, EC 2.4.1.50). Catalysed by collagen beta-1,O-galactosyltransferase: 107222295.
  UDP-N-acetyl-D-galactosamine + [Protein]-L-serine <=> UDP + Tn antigen (R05907, EC 2.4.1.41). Catalysed by polypeptide N-acetylgalactosaminyltransferase: 107222236, Pgant5 (107223594), 107223596, Pgant7 (107216633), Pgant9 (107219802), Pgant35A (107219834), Pgant2 (107223649).
  UDP-D-galactose + Tn antigen <=> UDP + Thomsen-Friedenreich antigen (R05908, EC 2.4.1.122). Catalysed by glycoprotein-N-acetylgalactosamine 3-beta-galactosyltransferase: C1GalTA (107221278), 107218085.
  Dolichyl phosphate D-mannose + [Protein]-L-serine <=> Dolichyl phosphate + G13027 (R07620, EC 2.4.1.109). Catalysed by dolichyl-phosphate-mannose-protein mannosyltransferase: rt (107226441), twisted (107227108).
  UDP-D-xylose + G13051 <=> UDP + G03532 (R09290, EC 2.4.2.42). Catalysed by UDP-D-xylose:beta-D-glucoside alpha-1,3-D-xylosyltransferase: shams (107225683).
  GDP-L-fucose + [Protein]-L-serine <=> GDP + G13052 (R09295, EC 2.4.1.221). Catalysed by peptide-O-fucosyltransferase: O-fut2 (107220666), O-fut1 (107223908).
  UDP-N-acetyl-D-glucosamine + G13052 <=> UDP + G13053 (R09296, EC 2.4.1.222). Catalysed by fringe: fng (107222775).
  UDP-N-acetyl-D-glucosamine + [Protein]-L-serine <=> UDP + G12573 (R09304, EC 2.4.1.255). Catalysed by protein O-GlcNAc transferase: sxc (107226149); EGF domain-specific O-GlcNAc transferase: Eogt (107218236).
  UDP-D-glucose + [Protein]-L-serine <=> UDP + G13051 (R09315, EC 2.4.1.376). Catalysed by EGF-domain serine glucosyl/xylosyltransferase: 107223947.
  UDP-D-glucose + G13052 <=> UDP + G10981 (R09316, EC 2.4.1.-). Catalysed by UDP-glucose:O-linked fucose beta-1,3-glucosyltransferase: 107217281.
  UDP-D-glucuronate + Thomsen-Friedenreich antigen <=> UDP + Glucuronylated core 1 glycans (linear) (R12482, EC 2.4.1.135). Catalysed by beta-1,3-glucuronyltransferase P: GlcAT-P (107217591).
  UDP-D-xylose + G03532 <=> UDP + G10913 (R12637, EC 2.4.2.62). Catalysed by xylosyl alpha-1,3-xylosyltransferase: Xxylt (107216736).

The pathway described above: Other types of O-glycan biosynthesis - Neodiprion lecontei (redheaded pine sawfly)
KEGG pathway nlo00514
Class: Metabolism > Glycan biosynthesis and metabolism
